Butanoate metabolism in Dysosmobacter welbionis

Class: Lipid metabolism. Proteins placed by automatic annotation (unreviewed entries).

Other members. Genes: EIO64_17595 (A0A4D7ATL3), EIO64_08920 (A0A856HZK7), EIO64_15425 (A0A856I2W3)
